Tetrahydrofolate interconversion in Mycoplasmopsis citelli

Class: One-carbon metabolism. Proteins placed by automatic annotation (unreviewed entries).

Member: glycine hydroxymethyltransferase (EC 2.1.2.1). Genes: MCYN0465 (NCTC10181_00749, A0A449B2S0)
  (6R)-5,10-methylene-5,6,7,8-tetrahydrofolate + glycine + H2O = (6S)-5,6,7,8-tetrahydrofolate + L-serine [RHEA:15481]
Member: methylenetetrahydrofolate dehydrogenase (NADP(+)) (EC 1.5.1.5); methenyltetrahydrofolate cyclohydrolase (EC 3.5.4.9). Genes: folD (NCTC10181_00254, A0A449B1D0)
  (6R)-5,10-methylene-5,6,7,8-tetrahydrofolate + NADP(+) = (6R)-5,10-methenyltetrahydrofolate + NADPH [RHEA:22812]
  (6R)-5,10-methenyltetrahydrofolate + H2O = (6R)-10-formyltetrahydrofolate + H(+) [RHEA:23700]
